# Vitamin B6 metabolism - Campylobacter volucris
KEGG pathway cvo00750
Organism: Campylobacter volucris (Prokaryotes > Bacteria > Campylobacterota > Campylobacter)
Projected from a reference pathway through KEGG orthologs, so not all of it need apply to this organism.
Class: Metabolism > Metabolism of cofactors and vitamins

Pyridoxal phosphate biosynthesis, erythrose-4P => pyridoxal-P (module M00124, partly present)
(1) D-Erythrose 4-phosphate <=> 4-Phospho-D-erythronate. Reaction R01825. No gene is listed for this step.
(2) 4-Phospho-D-erythronate <=> 2-Oxo-3-hydroxy-4-phosphobutanoate. Reaction R04210. No gene is listed for this step.
(3) 2-Oxo-3-hydroxy-4-phosphobutanoate <=> O-Phospho-4-hydroxy-L-threonine. O-Phospho-4-hydroxy-L-threonine + 2-Oxoglutarate <=> 2-Oxo-3-hydroxy-4-phosphobutanoate + L-Glutamate (R05085, EC 2.6.1.52). Catalysed by phosphoserine aminotransferase: serC (CVOL_1333).
(4) O-Phospho-4-hydroxy-L-threonine => 2-Amino-3-oxo-4-phosphonooxybutyrate. O-Phospho-4-hydroxy-L-threonine + NAD+ <=> 2-Amino-3-oxo-4-phosphonooxybutyrate + NADH + H+ (R05681, EC 1.1.1.262). Catalysed by 4-hydroxythreonine-4-phosphate dehydrogenase: pdxA (CVOL_0906).
(5) 2-Amino-3-oxo-4-phosphonooxybutyrate => 3-Amino-2-oxopropyl phosphate. 2-Amino-3-oxo-4-phosphonooxybutyrate <=> 3-Amino-2-oxopropyl phosphate + CO2 (R07406, EC 1.1.1.262). Catalysed by 4-hydroxythreonine-4-phosphate dehydrogenase: pdxA.
(6) 3-Amino-2-oxopropyl phosphate => Pyridoxine phosphate. 3-Amino-2-oxopropyl phosphate + 1-Deoxy-D-xylulose 5-phosphate <=> Pyridoxine phosphate + Orthophosphate + 2 H2O (R05838, EC 2.6.99.2). Catalysed by pyridoxine 5-phosphate synthase: pdxJ (CVOL_0907).
(7) Pyridoxine phosphate => Pyridoxal phosphate. Reaction R00278. No gene is listed for this step.

Further reactions
  O-Phospho-4-hydroxy-L-threonine => 4-Hydroxy-L-threonine. O-Phospho-4-hydroxy-L-threonine + H2O <=> 4-Hydroxy-L-threonine + Orthophosphate (R05086, EC 4.2.3.1). Catalysed by threonine synthase: thrC (CVOL_0873).
